Glycolysis / Gluconeogenesis in Pseudorhodoplanes sinuspersici RIPI110
Subsystem of EMBL GEMs Pseudorhodoplanes sinuspersici RIPI110, a genome-scale metabolic model of Pseudorhodoplanes sinuspersici RIPI110. It holds 14 reactions and 14 genes.
The model file names no subsystems; reactions are grouped by the subsystem or pathway that their identifiers have in BiGG, VMH, KEGG or MetaCyc, so a group may be only a fragment of its pathway.

1. Alcohol dehydrogenase (ethanol, NADP), EC 1.1.1.1, 1.1.1.184, 1.1.1.2
   Ethanol + NADP+ <-> Acetaldehyde + H+ + NADPH  (cytosol)
   Genes: WP_086087178.1

2. Enolase, EC 4.2.1.11
   D-Glycerate 2-phosphate <-> H2O + Phosphoenolpyruvate  (cytosol)
   Genes: WP_086090064.1

3. Pyruvate kinase, EC 2.7.1.40
   ADP + H+ + Phosphoenolpyruvate -> ATP + Pyruvate  (cytosol)
   Genes: WP_086088901.1 or WP_086090564.1

4. Fructose-bisphosphatase, EC 3.1.3.11
   D-Fructose 1,6-bisphosphate + H2O -> D-Fructose 6-phosphate + Phosphate  (cytosol)
   Genes: WP_086091639.1

5. Glucose-6-phosphate isomerase, EC 5.3.1.9
   D-Glucose 6-phosphate <-> D-Fructose 6-phosphate  (cytosol)
   Genes: WP_086088357.1

6. Hexokinase (D-glucose:ATP), EC 2.7.1.2
   ATP + D-Glucose -> ADP + D-Glucose 6-phosphate + H+  (cytosol)
   Genes: WP_086086709.1

7. PEPCK re, EC 4.1.1.32
   GTP + Oxaloacetate -> CO2 + GDP + Phosphoenolpyruvate  (cytosol)
   Genes: WP_086087232.1

8. Phosphoglycerate mutase, EC 5.4.2.12
   D-Glycerate 2-phosphate <-> 3-Phospho-D-glycerate  (cytosol)
   Genes: WP_086087602.1 or WP_086088722.1

9. Phosphoglycerate kinase, EC 2.7.2.3
   3-Phospho-D-glycerate + ATP <-> 3-Phospho-D-glyceroyl phosphate + ADP  (cytosol)
   Genes: WP_086091175.1

10. Glyceraldehyde-3-phosphate dehydrogenase, EC 1.2.1.59
   Glyceraldehyde 3-phosphate + NAD+ + Phosphate <-> 3-Phospho-D-glyceroyl phosphate + H+ + NADH  (cytosol)
   Genes: WP_086086788.1

11. Triose-phosphate isomerase, EC 5.3.1.1
   Dihydroxyacetone phosphate <-> Glyceraldehyde 3-phosphate  (cytosol)
   Genes: WP_086090056.1 or WP_086091175.1

12. Glycogen phosphorylase
   Glycogen + Phosphate -> D-Glucose 1-phosphate  (cytosol)

13. Glucose-1-phosphate adenylyltransferase, EC 2.7.7.27
   ATP + D-Glucose 1-phosphate + H+ -> ADPglucose + Diphosphate  (cytosol)
   Genes: WP_086091466.1

14. Glycogen synthase (ADPGlc), EC 2.4.1.21
   ADPglucose -> ADP + Glycogen + H+  (cytosol)

Genes: WP_086087178.1, WP_086090064.1, WP_086091639.1, WP_086086788.1, WP_086091466.1, WP_086086709.1, WP_086087232.1, WP_086088357.1, WP_086091175.1, WP_086087602.1, WP_086088722.1, WP_086088901.1, WP_086090564.1, WP_086090056.1